External stimuli response > drought > stomatal closure signalling
Helianthus annuus, MapMan bin assignment (PLAZA 5.0)

Identifier: 26.5.1
Parent bin: External stimuli response > drought
Child terms with annotated genes: External stimuli response > drought > stomatal closure signalling > histone methylase (CAU1/PRMT5) (2); External stimuli response > drought > stomatal closure signalling > calcium sensor (CAS) (1)

External stimuli response > drought > stomatal closure signalling > histone methylase (CAU1/PRMT5) (2):
- HanXRQChr08g0231401
- HanXRQChr03g0082341

External stimuli response > drought > stomatal closure signalling > calcium sensor (CAS) (1):
HanXRQChr16g0502021
